Purine nucleoside salvage in Marinobacter adhaerens

Class: Purine metabolism. Proteins placed by automatic annotation (unreviewed entries).

Member: S-methyl-5'-thioinosine phosphorylase (EC 2.4.2.44). Genes: HLV39_09130 (A0A851I0D4)
  S-methyl-5'-thioinosine + phosphate = 5-(methylsulfanyl)-alpha-D-ribose 1-phosphate + hypoxanthine [RHEA:30643]
